Organism: Beta vulgaris subsp. vulgaris
Source: MapMan bin assignment (MapMan store resource 534)

Genes assigned to this bin (2):
- bv2_039610_jywm
- bv5_125760_hfgs

MapMan bin: Cellular respiration > oxidative phosphorylation > NADH dehydrogenase complex > non-core modules > alpha subcomplex > component NDUFA7/B14.5a
Identifier: 2.4.1.4.1.6
Parent bin: Cellular respiration > oxidative phosphorylation > NADH dehydrogenase complex > non-core modules > alpha subcomplex
